A KEGG organism pathway
Organism: Emys orbicularis (European pond turtle) (Eukaryotes > Animals > Reptiles > Testudines)
Genes are placed on KEGG's reference pathway by orthology. The organism may not use every step.
Only part of this genome's gene assignments is listed here.

Reaction sequence 1 (genes listed for only part of it):
Step 1: L-Tryptophan => 5-Hydroxy-L-tryptophan. Tetrahydrobiopterin + L-Tryptophan + Oxygen <=> 5-Hydroxy-L-tryptophan + Dihydrobiopterin + H2O (R01814, EC 1.14.16.4). Catalysed by tryptophan 5-monooxygenase: TPH1 (135878086), TPH2 (135882427).
Step 2: 5-Hydroxy-L-tryptophan => Serotonin. 5-Hydroxy-L-tryptophan <=> Serotonin + CO2 (R02701, EC 4.1.1.28). Catalysed by aromatic-L-amino-acid/L-tryptophan decarboxylase: DDC (135873307).
Step 3: Serotonin => N-Acetylserotonin. Acetyl-CoA + Serotonin <=> CoA + N-Acetylserotonin (R02911, EC 2.3.1.87). Catalysed by arylalkylamine N-acetyltransferase: AANAT (135888373).
Step 4: N-Acetylserotonin => Melatonin. Reaction R03130.

Further reactions:
- L-Tryptophan => L-Formylkynurenine. L-Tryptophan + Oxygen <=> L-Formylkynurenine (R00678, EC 1.13.11.11). Catalysed by tryptophan 2,3-dioxygenase: TDO2 (135879501).
- 2-Amino-3-carboxymuconate semialdehyde => 2-Aminomuconate semialdehyde. 2-Amino-3-carboxymuconate semialdehyde <=> 2-Aminomuconate semialdehyde + CO2 (R04323, EC 4.1.1.45). Catalysed by aminocarboxymuconate-semialdehyde decarboxylase: ACMSD (135885831).
- 2-Aminomuconate semialdehyde => 2-Aminomuconate. 2-Aminomuconate semialdehyde + NAD+ + H2O <=> 2-Aminomuconate + H+ + NADH (R03889, EC 1.2.1.32). Catalysed by aminomuconate-semialdehyde dehydrogenase: ALDH8A1 (135876824).
- L-Tryptophan => Tryptamine. L-Tryptophan <=> Tryptamine + CO2 (R00685, EC 4.1.1.105, 4.1.1.28). Catalysed by aromatic-L-amino-acid/L-tryptophan decarboxylase: DDC.
- 3-Hydroxyanthranilate => Cinnavalininate. 2 3-Hydroxyanthranilate + 4 Oxygen <=> Cinnavalininate + 2 Superoxide + 2 Hydrogen peroxide + 2 H+ (R02670, EC 1.11.1.6). Catalysed by catalase: CAT (135877406).
- Indole-3-acetaldehyde => Indole-3-acetate. Indole-3-acetaldehyde + NAD+ + H2O <=> Indole-3-acetate + NADH + H+ (R02678, EC 1.2.1.3). Catalysed by aldehyde dehydrogenase (NAD+): ALDH2 (135890615); aldehyde dehydrogenase family 9 member A1: ALDH9A1 (135882514); aldehyde dehydrogenase family 7 member A1: ALDH7A1 (135880033).
- L-Kynurenine => 4-(2-Aminophenyl)-2,4-dioxobutanoate. L-Kynurenine + 2-Oxoglutarate <=> 4-(2-Aminophenyl)-2,4-dioxobutanoate + L-Glutamate (R01956, EC 2.6.1.7). Catalysed by kynurenine---oxoglutarate transaminase / cysteine-S-conjugate beta-lyase / glutamine---phenylpyruvate transaminase: KYAT3 (135882569), KYAT1 (135891393); kynurenine/2-aminoadipate aminotransferase: AADAT (135879084).
- 3-Hydroxy-L-kynurenine => 4-(2-Amino-3-hydroxyphenyl)-2,4-dioxobutanoate. 3-Hydroxy-L-kynurenine + 2-Oxoglutarate <=> 4-(2-Amino-3-hydroxyphenyl)-2,4-dioxobutanoate + L-Glutamate (R04171, EC 2.6.1.7). Catalysed by kynurenine---oxoglutarate transaminase / cysteine-S-conjugate beta-lyase / glutamine---phenylpyruvate transaminase: KYAT3, KYAT1; kynurenine/2-aminoadipate aminotransferase: AADAT.
- 2-Oxoadipate => Glutaryl-CoA. 2-Oxoadipate + CoA + NAD+ <=> Glutaryl-CoA + CO2 + NADH + H+ (R01933, EC 1.2.1.-). Catalysed by dihydrolipoyl dehydrogenase: DLD (135874261); 2-oxoglutarate dehydrogenase E2 component (dihydrolipoamide succinyltransferase): DLST (135877082); 2-oxoadipate dehydrogenase E1 component: DHTKD1 (135873044).
- Glutaryl-CoA => Crotonoyl-CoA. Glutaryl-CoA + Electron-transferring flavoprotein <=> Crotonoyl-CoA + Reduced electron-transferring flavoprotein + CO2 (R02488, EC 1.3.8.6). Catalysed by glutaryl-CoA dehydrogenase: GCDH (135891670).
- Crotonoyl-CoA => (S)-3-Hydroxybutanoyl-CoA. (S)-3-Hydroxybutanoyl-CoA <=> Crotonoyl-CoA + H2O (R03026, EC 4.2.1.17). Catalysed by enoyl-CoA hydratase: ECHS1 (135881186); enoyl-CoA hydratase / 3-hydroxyacyl-CoA dehydrogenase / 3,2-trans-enoyl-CoA isomerase: EHHADH (135883944); enoyl-CoA hydratase / long-chain 3-hydroxyacyl-CoA dehydrogenase: HADHA (135875690).
- (S)-3-Hydroxybutanoyl-CoA => Acetoacetyl-CoA. (S)-3-Hydroxybutanoyl-CoA + NAD+ <=> Acetoacetyl-CoA + NADH + H+ (R01975, EC 1.1.1.35). Catalysed by 3-hydroxyacyl-CoA dehydrogenase: HADH (135879191); enoyl-CoA hydratase / 3-hydroxyacyl-CoA dehydrogenase / 3,2-trans-enoyl-CoA isomerase: EHHADH.
- Acetoacetyl-CoA => Acetyl-CoA. 2 Acetyl-CoA <=> CoA + Acetoacetyl-CoA (R00238, EC 2.3.1.9). Catalysed by acetyl-CoA C-acetyltransferase: ACAT2 (135876064), ACAT1 (135881929).
- 5-Hydroxykynurenine => 5-Hydroxykynurenamine. 5-Hydroxykynurenamine + CO2 <=> 5-Hydroxykynurenine (R04909, EC 4.1.1.28). Catalysed by aromatic-L-amino-acid/L-tryptophan decarboxylase: DDC.
- 5-Hydroxyindoleacetaldehyde => 5-Hydroxyindoleacetate. 5-Hydroxyindoleacetaldehyde + NAD+ + H2O <=> 5-Hydroxyindoleacetate + H+ + NADH (R04903, EC 1.2.1.3). Catalysed by aldehyde dehydrogenase (NAD+): ALDH2; aldehyde dehydrogenase family 9 member A1: ALDH9A1; aldehyde dehydrogenase family 7 member A1: ALDH7A1.
- 5-Hydroxyindoleacetaldehyde => 5-Hydroxyindoleacetate. 5-Hydroxyindoleacetaldehyde + Oxygen + H2O <=> 5-Hydroxyindoleacetate + Hydrogen peroxide (R04904, EC 1.2.3.1). Catalysed by aldehyde oxidase: 135885414, AOX1 (135885421).
- Melatonin => 6-Hydroxymelatonin. Melatonin + [Reduced NADPH---hemoprotein reductase] + Oxygen <=> 6-Hydroxymelatonin + [Oxidized NADPH---hemoprotein reductase] + H2O (R03629, EC 1.14.14.1). Catalysed by cytochrome P450 family 1 subfamily B1: 135876459.

Name of this pathway: Tryptophan metabolism - Emys orbicularis (European pond turtle)
KEGG pathway eob00380
Class: Metabolism > Amino acid metabolism

Modules complete in this genome:
- Melatonin biosynthesis, animals, tryptophan => serotonin => melatonin (M00037)
